A KEGG organism pathway
Organism: Streptococcus equi subsp. zooepidemicus H70 (Prokaryotes > Bacteria > Bacilli > Streptococcus)
Projected from a reference pathway through KEGG orthologs, so not all of it need apply to this organism.

Reactions:
- Benzoyl phosphate => Benzoate. Benzoyl phosphate + H2O <=> Benzoate + Orthophosphate (R01421, EC 3.6.1.7). Catalysed by acylphosphatase: SZO_03200.
- Benzamide => Benzoate. Benzamide + H2O <=> Benzoate + Ammonia (R05590, EC 3.5.1.4). Catalysed by amidase: SZO_08160.
- 3-Hydroxy-5-oxohexanoate => 3-Hydroxy-5-oxohexanoyl-CoA. 3-Hydroxy-5-oxohexanoate + Acetyl-CoA <=> 3-Hydroxy-5-oxohexanoyl-CoA + Acetate (R07832, EC 2.8.3.8). Catalysed by acetate CoA/acetoacetate CoA-transferase alpha subunit: SZO_05200; acetate CoA/acetoacetate CoA-transferase beta subunit: SZO_05210.

Name of this pathway: Aminobenzoate degradation - Streptococcus equi subsp. zooepidemicus H70
KEGG pathway seq00627
Class: Metabolism > Xenobiotics biodegradation and metabolism
